Organism: Mycobacterium ostraviense. Proteins placed by automatic annotation (unreviewed entries).

Sub-pathway: glycine from L-serine
Step 1 of 1: glycine hydroxymethyltransferase (EC 2.1.2.1). Genes: glyA (A4G28_07710, A0A164C603)
  (6R)-5,10-methylene-5,6,7,8-tetrahydrofolate + glycine + H2O = (6S)-5,6,7,8-tetrahydrofolate + L-serine [RHEA:15481]

Pathway: glycine biosynthesis (amino-acid biosynthesis) in Mycobacterium ostraviense.
